L-arabinose degradation via L-ribulose in Amycolatopsis lurida NRRL 2430

Class: Carbohydrate degradation. Proteins placed by automatic annotation (unreviewed entries).

Sub-pathway: D-xylulose 5-phosphate from L-arabinose (bacterial route)
Step 1 of 3: L-arabinose isomerase (EC 5.3.1.4). Genes: araA (BB31_40465, A0A2P2FFY0)
  beta-L-arabinopyranose = L-ribulose [RHEA:14821]
Step 2 of 3: ribulokinase (EC 2.7.1.16). Genes: araB (BB31_40455, A0A2P2FFY6)
  D-ribulose + ATP = D-ribulose 5-phosphate + ADP + H(+) [RHEA:17601]
  L-ribulose + ATP = L-ribulose 5-phosphate + ADP + H(+) [RHEA:22072]
